EMBL GEMs Acidovorax konjaci DSM 7481: 4 hydroxyphenylacetate catabolism
Organism: Acidovorax konjaci DSM 7481
8 reactions and 8 genes.
The model file names no subsystems; reactions are grouped by the subsystem or pathway that their identifiers have in BiGG, VMH, KEGG or MetaCyc, so a group may be only a fragment of its pathway.

1. 4 hydroxyphenylacetate 3 monooxygenase FADH2 (4HOXPACMOF), EC 1.14.14.9
   Flavin adenine dinucleotide reduced + O2 + 4-Hydroxyphenylacetate => Flavin adenine dinucleotide oxidized + H2O + 3-4-Dihydroxyphenylacetate  (cytosol)
   Genes: WP_092950960.1

2. 3 4 dihydroxyphenylacetate 2 3 dioxygenase (DHPDO), EC 1.13.11.15
   O2 + 3-4-Dihydroxyphenylacetate => H+ + 2-Hydroxy-5-carboxymethylmuconate-Semialdehyde  (cytosol)

3. 4 carboxy 2 hydroxymuconate 6 semialdehyde dehydrogenase (CMCMSAD), EC 1.2.1.60
   H2O + Nicotinamide adenine dinucleotide + 2-Hydroxy-5-carboxymethylmuconate-Semialdehyde => 2 H+ + Nicotinamide adenine dinucleotide - reduced + 5-Carboxymethyl-2-hydroxymuconate  (cytosol)

4. 5 carboxymethyl 2 hydroxymuconate delta isomerase (CMHMI), EC 5.3.3.10
   5-Carboxymethyl-2-hydroxymuconate => 5-Carboxy-2-oxohept-3-enedioate  (cytosol)
   Genes: WP_092949992.1

5. 5 carboxy 2 oxohept 3 enedioate decarboxylation (OPTCCL)
   H+ + 5-Carboxy-2-oxohept-3-enedioate => CO2 + 2-Hydroxyhepta-2-4-dienedioate  (cytosol)
   Genes: WP_092951518.1 or WP_092952301.1 or WP_092953669.1

6. 2hh24dd hydratase (2HH24DDH)
   H2O + 2-Hydroxyhepta-2-4-dienedioate => 4-Hydroxy-2-ketopimelate  (cytosol)
   Genes: WP_092952299.1

7. 4h2kpi Lyase (4H2KPILY), EC 4.1.2.52
   4-Hydroxy-2-ketopimelate => Pyruvate + Succinic semialdehyde  (cytosol)
   Genes: WP_092952297.1 or WP_092956550.1

8. 4 hydroxyphenylacetate 3 monooxygenase nadh (HPA3MO), EC 1.14.14.9
   H+ + Nicotinamide adenine dinucleotide - reduced + O2 + 4-Hydroxyphenylacetate => H2O + Nicotinamide adenine dinucleotide + 3-4-Dihydroxyphenylacetate  (cytosol)
   Genes: WP_092950960.1

Genes: WP_092952299.1, WP_092952297.1, WP_092956550.1, WP_092950960.1, WP_092949992.1, WP_092951518.1, WP_092952301.1, WP_092953669.1